Citrate cycle (TCA cycle) - Ethanoligenens harbinense
KEGG pathway eha00020
Organism: Ethanoligenens harbinense (Prokaryotes > Bacteria > Clostridia > Ethanoligenens)
Derived from the reference map by orthology, which does not show that the pathway is active here.
Class: Metabolism > Carbohydrate metabolism

Citrate cycle, first carbon oxidation, oxaloacetate => 2-oxoglutarate (module M00010, complete in this genome):
Step 1: Oxaloacetate + Acetyl-CoA <=> Citrate. Citrate + CoA <=> Acetyl-CoA + H2O + Oxaloacetate (R00351, EC 2.3.3.5). Catalysed by 2-methylcitrate synthase: Ethha_0775.
Step 2: Citrate <=> Isocitrate. Reaction R01325 then R01900 or R01324. No gene is listed for this step.
Step 3: Isocitrate <=> 2-Oxoglutarate. Isocitrate + NAD+ <=> 2-Oxoglutarate + CO2 + NADH + H+ (R00709, EC 1.1.1.41). Catalysed by isocitrate dehydrogenase (NAD+): Ethha_1387.

Further reactions:
- 2-Oxoglutarate <=> Succinyl-CoA. 2 Reduced ferredoxin + Succinyl-CoA + CO2 + 2 H+ <=> 2 Oxidized ferredoxin + 2-Oxoglutarate + CoA (R01197, EC 1.2.7.11, 1.2.7.3). Catalysed by 2-oxoglutarate/2-oxoacid ferredoxin oxidoreductase subunit alpha: Ethha_0233; 2-oxoglutarate/2-oxoacid ferredoxin oxidoreductase subunit beta: Ethha_0232; 2-oxoglutarate ferredoxin oxidoreductase subunit delta: Ethha_0234; 2-oxoglutarate ferredoxin oxidoreductase subunit gamma: Ethha_0231.
- Fumarate <=> (S)-Malate. (S)-Malate <=> Fumarate + H2O (R01082, EC 4.2.1.2). Catalysed by fumarate hydratase subunit alpha: Ethha_0737; fumarate hydratase subunit beta: Ethha_0738.
- Pyruvate <=> Acetyl-CoA. 2 Reduced ferredoxin + Acetyl-CoA + CO2 + 2 H+ <=> 2 Oxidized ferredoxin + Pyruvate + CoA (R01196, EC 1.2.7.1, 1.2.7.11). Catalysed by 2-oxoglutarate/2-oxoacid ferredoxin oxidoreductase subunit alpha: Ethha_0233; 2-oxoglutarate/2-oxoacid ferredoxin oxidoreductase subunit beta: Ethha_0232; pyruvate-ferredoxin/flavodoxin oxidoreductase: Ethha_2733.
- Pyruvate => Oxaloacetate. ATP + Pyruvate + HCO3- <=> ADP + Orthophosphate + Oxaloacetate (R00344, EC 6.4.1.1). Catalysed by pyruvate carboxylase: Ethha_1006.

Modules complete in this genome:
- Citrate cycle, first carbon oxidation, oxaloacetate => 2-oxoglutarate (M00010)
- Pyruvate oxidation, pyruvate => acetyl-CoA (M00307)
